# Solute transport > carrier-mediated transport > DMT superfamily > NST-TPT group > nucleotide sugar transporter (UTR6)

Organism: Triticum turgidum
Source: MapMan bin assignment (PLAZA 5.0)

Genes assigned to this bin (6):
TRITD2Bv1G174170, TRITD3Bv1G219840, TRITD2Av1G209890, TRITD6Bv1G128310, TRITD3Av1G232230, TRITD6Av1G136040

Identifier: 24.2.1.1.6
Parent bin: Solute transport > carrier-mediated transport > DMT superfamily > NST-TPT group
